Organism: Methylophaga lonarensis MPL. Proteins placed by automatic annotation (unreviewed entries).

Sub-pathway: phosphatidylglycerol from CDP-diacylglycerol
Step 2 of 2: phosphatidylglycerophosphatase (EC 3.1.3.27). Genes: MPL1_05474 (M7P1J0)
  a 1,2-diacyl-sn-glycero-3-phospho-(1'-sn-glycero-3'-phosphate) + H2O = a 1,2-diacyl-sn-glycero-3-phospho-(1'-sn-glycerol) + phosphate [RHEA:33751]

Pathway: phosphatidylglycerol biosynthesis (phospholipid metabolism) in Methylophaga lonarensis MPL.
